Organism: Dentipellis fragilis. Proteins placed by automatic annotation (unreviewed entries).

Other members. Genes: EVG20_g5205 (A0A4Y9YTX5)

Pathway: xylan degradation (glycan degradation) in Dentipellis fragilis.
